A KEGG organism pathway
Organism: Bradyrhizobium quebecense (Prokaryotes > Bacteria > Alphaproteobacteria > Bradyrhizobium)
Projected from a reference pathway through KEGG orthologs, so not all of it need apply to this organism.

Reaction sequence 1
1) L-Valine <=> 3-Methyl-2-oxobutanoic acid. L-Valine + 2-Oxoglutarate <=> 3-Methyl-2-oxobutanoic acid + L-Glutamate (R01214, EC 2.6.1.42). Catalysed by branched-chain amino acid aminotransferase: J4P68_0011800.
2) 3-Methyl-2-oxobutanoic acid => 2-Dehydropantoate. 5,10-Methylenetetrahydrofolate + 3-Methyl-2-oxobutanoic acid + H2O <=> Tetrahydrofolate + 2-Dehydropantoate (R01226, EC 2.1.2.11). Catalysed by 3-methyl-2-oxobutanoate hydroxymethyltransferase: panB (J4P68_0037020).
3) 2-Dehydropantoate <=> (R)-Pantoate. (R)-Pantoate + NADP+ <=> 2-Dehydropantoate + NADPH + H+ (R02472, EC 1.1.1.169). Catalysed by 2-dehydropantoate 2-reductase: J4P68_0003585, J4P68_0008010, panE (J4P68_0019040), J4P68_0021640, J4P68_0021745, J4P68_0033260.
4) New starting compound: L-Aspartate => beta-Alanine. L-Aspartate <=> beta-Alanine + CO2 (R00489, EC 4.1.1.11). Catalysed by aspartate 1-decarboxylase: J4P68_0037860.
5) (R)-Pantoate + beta-Alanine => Pantothenate. ATP + (R)-Pantoate + beta-Alanine <=> AMP + Diphosphate + Pantothenate (R02473, EC 6.3.2.1). Catalysed by pantoate--beta-alanine ligase: panC (J4P68_0002365).

Reaction sequence 2
1) Pantothenate => D-4'-Phosphopantothenate. ATP + Pantothenate <=> ADP + D-4'-Phosphopantothenate (R03018, EC 2.7.1.33). Catalysed by type I pantothenate kinase: coaA (J4P68_0004430), coaA (J4P68_0019405).
2) D-4'-Phosphopantothenate => (R)-4'-Phosphopantothenoyl-L-cysteine. CTP + D-4'-Phosphopantothenate + L-Cysteine <=> CMP + Diphosphate + (R)-4'-Phosphopantothenoyl-L-cysteine (R04231, EC 6.3.2.5). Catalysed by phosphopantothenoylcysteine decarboxylase / phosphopantothenate---cysteine ligase: coaBC (J4P68_0020005).
3) (R)-4'-Phosphopantothenoyl-L-cysteine => Pantetheine 4'-phosphate. (R)-4'-Phosphopantothenoyl-L-cysteine <=> Pantetheine 4'-phosphate + CO2 (R03269, EC 4.1.1.36). Catalysed by phosphopantothenoylcysteine decarboxylase / phosphopantothenate---cysteine ligase: coaBC.
4) Pantetheine 4'-phosphate <=> Dephospho-CoA. ATP + Pantetheine 4'-phosphate <=> Diphosphate + Dephospho-CoA (R03035, EC 2.7.7.3). Catalysed by pantetheine-phosphate adenylyltransferase: coaD (J4P68_0038940).
5) Dephospho-CoA => CoA. ATP + Dephospho-CoA <=> ADP + CoA (R00130, EC 2.7.1.24). Catalysed by dephospho-CoA kinase: coaE (J4P68_0019320).

Further reactions
- 3-Aminopropanal => beta-Alanine. 3-Aminopropanal + NAD+ + H2O <=> beta-Alanine + NADH + H+ (R00904, EC 1.2.1.3). Catalysed by aldehyde dehydrogenase (NAD+): J4P68_0012550, J4P68_0029545, J4P68_0031180, J4P68_0031285.
- Pantetheine 4'-phosphate <=> Dephospho-CoA. Dephospho-CoA + H2O <=> Pantetheine 4'-phosphate + AMP (R03036, EC 3.6.1.9). Catalysed by nucleoside triphosphate diphosphatase: mazG (J4P68_0039625).
- CoA + Apo-[acyl-carrier protein] => Acyl-carrier protein + Adenosine 3',5'-bisphosphate. CoA + Apo-[acyl-carrier protein] <=> Adenosine 3',5'-bisphosphate + Acyl-carrier protein (R01625, EC 2.7.8.7, 2.7.8.-). Catalysed by holo-[acyl-carrier protein] synthase: acpS (J4P68_0001830); 4'-phosphopantetheinyl transferase: J4P68_0040785.
- Pyruvate => (S)-2-Acetolactate. (S)-2-Acetolactate + CO2 <=> 2 Pyruvate (R00226, EC 2.2.1.6). Catalysed by acetolactate synthase I/II/III large subunit: J4P68_0008160, J4P68_0010305, J4P68_0010655, J4P68_0032010, J4P68_0035465; acetolactate synthase I/III small subunit: ilvN (J4P68_0008150).
- (S)-2-Acetolactate => (R)-2,3-Dihydroxy-3-methylbutanoate. (R)-2,3-Dihydroxy-3-methylbutanoate + NADP+ <=> (S)-2-Acetolactate + NADPH + H+ (R04439, EC 1.1.1.86). Catalysed by ketol-acid reductoisomerase: ilvC (J4P68_0008130).
- (R)-2,3-Dihydroxy-3-methylbutanoate => 3-Methyl-2-oxobutanoic acid. (R)-2,3-Dihydroxy-3-methylbutanoate <=> 3-Methyl-2-oxobutanoic acid + H2O (R04441, EC 4.2.1.9). Catalysed by dihydroxy-acid dehydratase: ilvD (J4P68_0033305), ilvD (J4P68_0038600).
- 5,6-Dihydrouracil => 3-Ureidopropionate. 5,6-Dihydrouracil + H2O <=> 3-Ureidopropionate (R02269, EC 3.5.2.2). Catalysed by dihydropyrimidinase: hydA (J4P68_0002430).
- 3-Ureidopropionate => beta-Alanine. 3-Ureidopropionate + H2O <=> beta-Alanine + CO2 + Ammonia (R00905, EC 3.5.1.6). Catalysed by beta-ureidopropionase / N-carbamoyl-L-amino-acid hydrolase: J4P68_0031760, J4P68_0035070, J4P68_0038440.
- Pantetheine => Pantetheine 4'-phosphate. ATP + Pantetheine <=> ADP + Pantetheine 4'-phosphate (R02971, EC 2.7.1.33). Catalysed by type I pantothenate kinase: coaA.
- N-((R)-Pantothenoyl)-L-cysteine => (R)-4'-Phosphopantothenoyl-L-cysteine. ATP + N-((R)-Pantothenoyl)-L-cysteine <=> ADP + (R)-4'-Phosphopantothenoyl-L-cysteine (R04391, EC 2.7.1.33). Catalysed by type I pantothenate kinase: coaA.

The pathway described above: Pantothenate and CoA biosynthesis - Bradyrhizobium quebecense
KEGG pathway bqb00770
Class: Metabolism > Metabolism of cofactors and vitamins

Modules complete in this genome
- Valine/isoleucine biosynthesis, pyruvate => valine / 2-oxobutanoate => isoleucine (M00019)
- Pantothenate biosynthesis, valine/L-aspartate => pantothenate (M00119)
- Coenzyme A biosynthesis, pantothenate => CoA (M00120)
